# Sphingolipid metabolism - Clostridiales bacterium FE2010
KEGG pathway cbaf00600
Organism: Clostridiales bacterium FE2010 (Prokaryotes > Bacteria > Clostridia > unclassified Eubacteriales)
Genes are placed on KEGG's reference pathway by orthology. The organism may not use every step.
Class: Metabolism > Lipid metabolism

## Reactions
* Digalactosylceramide => Galactosylceramide. Digalactosylceramide + H2O <=> Galactosylceramide + D-Galactose (R04019, EC 3.2.1.22). Catalysed by alpha-galactosidase: JS518_00500, JS518_00690; alpha-galactosidase: JS518_06065.
* Lactosylceramide => Glucosylceramide. Lactosylceramide + H2O <=> Glucosylceramide + D-Galactose (R03355, EC 3.2.1.23). Catalysed by beta-galactosidase: JS518_02115, JS518_04415, JS518_08870, JS518_13185, JS518_14735.
* alpha-D-Galactosyl-(1->4)-beta-D-galactosyl-(1->4)-beta-D-glucosyl-(1<->1)-ceramide => Lactosylceramide. alpha-D-Galactosyl-(1->4)-beta-D-galactosyl-(1->4)-beta-D-glucosyl-(1<->1)-ceramide + H2O <=> D-Galactose + Lactosylceramide (R03618, EC 3.2.1.22). Catalysed by alpha-galactosidase: JS518_00500, JS518_00690; alpha-galactosidase: JS518_06065.

## Compounds on the reference map, across all species
L-Serine; Palmitoyl-CoA; N-Acylsphingosine; Sphingosine; Ethanolamine phosphate; Sphingomyelin; Sphinganine; Sphinganine 1-phosphate; Glucosylceramide; Lactosylceramide; Psychosine; Galactosylceramide; 3-Dehydrosphinganine; Ceramide 1-phosphate; D-Glucosylsphingosine; Globoside; Lactosylceramide sulfate; Sphingosyl-phosphocholine; GM3; alpha-D-Galactosyl-(1->4)-beta-D-galactosyl-(1->4)-beta-D-glucosyl-(1<->1)-ceramide; N-Acetyl-D-galactosaminyl-(N-acetylneuraminyl)-D-galactosyl-D-glucosylceramide; D-Galactosyl-N-acetyl-D-galactosaminyl-(N-acetylneuraminyl)-D-galactosyl-D-glucosylceramide; Ceramide 2-aminoethylphosphonate; Ceramide phosphoethanolamine; Sphingosine 1-phosphate; Sulfatide; Digalactosylceramide; Digalactosylceramide sulfate; GM4; GA2; GA1; Dihydroceramide; Phytosphingosine; Phytoceramide; Gangliotriaosylceramide-II3 sulfate

## Related pathways
* Glycine, serine and threonine metabolism
